One subsystem of EMBL GEMs Xenorhabdus doucetiae FRM16, a genome-scale metabolic model of Xenorhabdus doucetiae FRM16: 4 reactions and 1 gene.
The model file names no subsystems; reactions are grouped by the subsystem or pathway that their identifiers have in BiGG, VMH, KEGG or MetaCyc, so a group may be only a fragment of its pathway.

reaction | equation | compartment | EC | gene rule | PMID
3-oxoadipate enol-lactone hydrolase | H2O + 5-Oxo-4,5-dihydrofuran-2-acetate => H+ + 3-Oxoadipate | cytosol | 3.1.1.24 | WP_084720950.1 | -
3-oxoadipate CoA-transferase | Succinyl-CoA + 3-Oxoadipate => 3-Oxoadipyl-CoA + Succinate | cytosol | 2.8.3.6 | - | -
Protocatechuate 3 4 dioxygenase | O2 + 3,4-Dihydroxybenzoate => 2 H+ + Cis,cis-Butadiene-1,2,4-tricarboxylate | cytosol | 1.13.11.3 | - | -
MUCCY kt | H+ + Cis,cis-Butadiene-1,2,4-tricarboxylate => 4-Carboxymuconolactone | cytosol | 5.5.1.2 | - | -

Subsystem: Aromatic Compounds Degradation, B Ketoadipate pathway